Regulon: Phvul.010G118700 targets
Species: Phaseolus vulgaris
Database: PlantRegMap
Method: promoter motif matches that lie in conserved elements or pass the FunTFBS conservation filter

Targets with a functional binding site (FunTFBS) (14):
Phvul.011G172400, Phvul.011G089400, Phvul.007G000600, Phvul.006G208600, Phvul.007G164200, Phvul.006G064700, Phvul.002G146700, Phvul.004G133100, Phvul.008G097900, Phvul.005G160400, Phvul.003G187500, Phvul.006G181500, Phvul.002G206300, Phvul.009G002500

Targets with a motif in a conserved element (106):
Phvul.003G024900, Phvul.002G310100, Phvul.003G109000, Phvul.005G090700, Phvul.004G012100, Phvul.009G190400, Phvul.007G257200, Phvul.001G204900, Phvul.002G202600, Phvul.009G085200, Phvul.003G065100, Phvul.003G163700, Phvul.002G331600, Phvul.001G003400, Phvul.003G241600, Phvul.005G025100, Phvul.008G220300, Phvul.008G084100, Phvul.007G161100, Phvul.002G030400, Phvul.006G212400, Phvul.001G261200, Phvul.007G110800, Phvul.008G104900, Phvul.001G051400,
Phvul.008G123800, Phvul.003G173300, Phvul.003G039500, Phvul.001G231000, Phvul.002G016300, Phvul.007G141600, Phvul.011G062600, Phvul.009G140000, Phvul.004G020300, Phvul.007G028800, Phvul.005G073800, Phvul.005G073700, Phvul.008G236500, Phvul.002G328700, Phvul.005G036900, Phvul.011G016100, Phvul.007G061700, Phvul.004G123100, Phvul.001G193100, Phvul.009G160600, Phvul.008G129000, Phvul.001G185600, Phvul.001G080500, Phvul.010G002000, Phvul.005G048800,
Phvul.009G124100, Phvul.002G156800, Phvul.007G036400, Phvul.007G159700, Phvul.002G319800, Phvul.010G122700, Phvul.006G146200, Phvul.003G102200, Phvul.006G176100, Phvul.008G123300, Phvul.007G170300, Phvul.006G121900, Phvul.003G201600, Phvul.009G123300, Phvul.001G062600, Phvul.011G041700, Phvul.008G286600, Phvul.009G093400, Phvul.009G214500, Phvul.006G064900, Phvul.009G201500, Phvul.001G146600, Phvul.009G262500, Phvul.011G018500, Phvul.011G159100,
Phvul.011G048900, Phvul.008G142800, Phvul.003G018100, Phvul.007G100200, Phvul.005G142500, Phvul.008G119000, Phvul.011G061500, Phvul.002G151300, Phvul.001G032800, Phvul.002G045900, Phvul.011G162900, Phvul.001G200800, Phvul.006G121600, Phvul.007G056800, Phvul.011G035100, Phvul.011G118600, Phvul.005G135500, Phvul.008G169900, Phvul.004G151100, Phvul.006G070000, Phvul.008G080500, Phvul.009G144800, Phvul.003G119800, Phvul.003G083900, Phvul.002G095000,
Phvul.001G022300, Phvul.001G172300, Phvul.006G003800, Phvul.009G056800, Phvul.005G038300, Phvul.003G161100
